# Secondary metabolism > phenolics > flavonoid biosynthesis > anthocyanidins > anthocyanidin synthase

Organism: Aegilops tauschii
Source: MapMan bin assignment (PLAZA 5.0)

Genes assigned to this bin (1):
- AET6Gv20007600

Identifier: 9.2.2.10.2
Parent bin: Secondary metabolism > phenolics > flavonoid biosynthesis > anthocyanidins
